A KEGG organism pathway
Organism: Butyrivibrio fibrisolvens (Prokaryotes > Bacteria > Clostridia > Butyrivibrio)
Projected from a reference pathway through KEGG orthologs, so not all of it need apply to this organism.

[Interactions and regulation (reference wiring, genes placed by orthology)]
  CIY_05850 [ptsI] activates CIY_05860 [ptsH]/CIY_17240 [ptsH]/CIY_28220 [ptsH] by phosphorylation.
  CIY_05860 [ptsH]/CIY_17240 [ptsH]/CIY_28220 [ptsH] activates CIY_20140 [scrA], CIY_11000 [bglF], CIY_23020 [treB] and CIY_15670 [ptsG] by phosphorylation.
  CIY_15670 [ptsG] is linked to D-Glucose 6-phosphate (relation type not given).
  CIY_11000 [bglF] is linked to Arbutin 6-phosphate/Salicin 6-phosphate (relation type not given).
  CIY_20140 [scrA] is linked to Sucrose 6-phosphate (relation type not given).
  CIY_23020 [treB] is linked to alpha,alpha'-Trehalose 6-phosphate (relation type not given).
  CIY_05860 [ptsH]/CIY_17240 [ptsH]/CIY_28220 [ptsH] activates CIY_05870 [fruA] by phosphorylation.
  CIY_05880 [fruK] is linked to beta-D-Fructose 1,6-bisphosphate (relation type not given).
  D-Glucose/D-Glucoside is linked to CIY_15670 [ptsG] (relation type not given).
  Sucrose is linked to CIY_20140 [scrA] (relation type not given).
  Arbutin/Salicin is linked to CIY_11000 [bglF] (relation type not given).
  alpha,alpha-Trehalose is linked to CIY_23020 [treB] (relation type not given).

[Genes]
  CIY_05850: phosphoenolpyruvate--protein phosphotransferase [K08483; EC 2.7.3.9]
  CIY_05860: Phosphotransferase System HPr (HPr) Family [K02784]
  CIY_17240: Phosphotransferase system, HPr-related proteins [K02784]
  CIY_28220: Phosphotransferase System HPr (HPr) Family [K02784]
  CIY_15670: PTS system IIA component, Glc family (TC 4.A.1)/PTS system IIB component, Glc family (TC 4.A.1)/PTS system IIC component, Glc family (TC 4.A.1) [K20118; EC 2.7.1.199]
  CIY_20140: PTS system sucrose-specific IIA component, Glc family (TC 4.A.1.2.12)/PTS system sucrose-specific IIB component, Glc family (TC 4.A.1.2.12)/PTS system sucrose-specific IIC component, Glc family (TC 4.A.1.2.12) [K02810; EC 2.7.1.211]
  CIY_11000: PTS system beta-glucoside-specific IIA component, Glc family (TC 4.A.1.2.6)/PTS system beta-glucoside-specific IIB component, Glc family (TC 4.A.1.2.6)/PTS system beta-glucoside-specific IIC component, Glc family (TC 4.A.1.2.6) [K02757; EC 2.7.1.-]
  CIY_23020: PTS system trehalose-specific IIB component, Glc family (TC 4.A.1.2.4)/PTS system trehalose-specific IIC component, Glc family (TC 4.A.1.2.4)/PTS system trehalose-specific IIA component, Glc family (TC 4.A.1.2.4) [K02819; EC 2.7.1.201]
  CIY_05870: PTS system D-fructose-specific IIA component (F1P-forming), Frc family (TC 4.A.2.1.4)/PTS system D-fructose-specific IIB component (F1P-forming), Frc family (TC 4.A.2.1.4)/PTS system D-fructose-specific IIC component (F1P-forming), Frc family (TC 4.A.2.1.4) [K02770; EC 2.7.1.202]
  CIY_05880: fructose-1-phosphate kinase [K00882; EC 2.7.1.56]

The pathway described above: Phosphotransferase system (PTS) - Butyrivibrio fibrisolvens
KEGG pathway bfi02060
Class: Environmental Information Processing > Membrane transport
